Pathway: Sulfur metabolism - Vulgatibacter incomptus
KEGG pathway vin00920
Organism: Vulgatibacter incomptus (Prokaryotes > Bacteria > Myxococcota > Vulgatibacter)
Projected from a reference pathway through KEGG orthologs, so not all of it need apply to this organism.
Class: Metabolism > Energy metabolism

Cysteine biosynthesis, serine => cysteine (module M00021, complete in this genome):
(1) L-Serine => O-Acetyl-L-serine. L-Serine + Acetyl-CoA <=> O-Acetyl-L-serine + CoA (R00586, EC 2.3.1.30). Catalysed by serine O-acetyltransferase: AKJ08_1053, AKJ08_1858, AKJ08_3324.
(2) O-Acetyl-L-serine + Hydrogen sulfide => L-Cysteine. O-Acetyl-L-serine + Hydrogen sulfide <=> L-Cysteine + Acetate (R00897, EC 2.5.1.47). Catalysed by cysteine synthase: AKJ08_3325.

Further reactions:
* Adenylyl sulfate => 3'-Phosphoadenylyl sulfate. ATP + Adenylyl sulfate <=> ADP + 3'-Phosphoadenylyl sulfate (R00509, EC 2.7.1.25). Catalysed by adenylylsulfate kinase: AKJ08_1638, AKJ08_2135.
* 3'-Phosphoadenylyl sulfate => Adenylyl sulfate. 3'-Phosphoadenylyl sulfate + H2O <=> Adenylyl sulfate + Orthophosphate (R00508, EC 3.1.3.7). Catalysed by 3'(2'), 5'-bisphosphate nucleotidase: AKJ08_0010, AKJ08_3714.
* Thiosulfate => Sulfite. Thiosulfate + Cyanide ion <=> Sulfite + Thiocyanate (R01931, EC 2.8.1.1). Catalysed by thiosulfate/3-mercaptopyruvate sulfurtransferase: AKJ08_1856.

Other genes on the map:
* AKJ08_1983: ABC-type putative sulfate transporter, periplasmic binding protein [K15553]
* AKJ08_0122: ABC-type putative sulfate transporter, permease protein [K15554]

Modules complete in this genome:
* Cysteine biosynthesis, serine => cysteine (M00021)
